Organism: Aspergillus avenaceus. Proteins placed by automatic annotation (unreviewed entries).

Member: phosphatidylethanolamine N-methyltransferase (EC 2.1.1.17). Genes: BDV25DRAFT_168975 (A0A5N6TMU9)
  a 1,2-diacyl-sn-glycero-3-phosphoethanolamine + S-adenosyl-L-methionine = a 1,2-diacyl-sn-glycero-3-phospho-N-methylethanolamine + S-adenosyl-L-homocysteine + H(+) [RHEA:11164]
Member: phosphatidyl-N-methylethanolamine N-methyltransferase (EC 2.1.1.71). Genes: BDV25DRAFT_160752 (A0A5N6TLM8)
  a 1,2-diacyl-sn-glycero-3-phospho-N-methylethanolamine + S-adenosyl-L-methionine = a 1,2-diacyl-sn-glycero-3-phospho-N,N-dimethylethanolamine + S-adenosyl-L-homocysteine + H(+) [RHEA:32735]
  a 1,2-diacyl-sn-glycero-3-phospho-N,N-dimethylethanolamine + S-adenosyl-L-methionine = a 1,2-diacyl-sn-glycero-3-phosphocholine + S-adenosyl-L-homocysteine + H(+) [RHEA:32739]

Pathway: phosphatidylcholine biosynthesis (phospholipid metabolism) in Aspergillus avenaceus.
